2-deoxy-D-ribose 1-phosphate degradation in Enteractinococcus coprophilus

Class: Carbohydrate degradation. Proteins placed by automatic annotation (unreviewed entries).

Sub-pathway: D-glyceraldehyde 3-phosphate and acetaldehyde from 2-deoxy-alpha-D-ribose 1-phosphate
Step 2 of 2: deoxyribose-phosphate aldolase (EC 4.1.2.4). Genes: deoC (FB556_1713, A0A543AF89)
  2-deoxy-D-ribose 5-phosphate = D-glyceraldehyde 3-phosphate + acetaldehyde [RHEA:12821]
